Organism: Pichia membranifaciens. Proteins placed by automatic annotation (unreviewed entries).

Sub-pathway: 4-aminobenzoate from chorismate
Step 1 of 2: aminodeoxychorismate synthase (EC 2.6.1.85). Genes: PMKS-000618 (A0A1Q2YC81)
  chorismate + L-glutamine = 4-amino-4-deoxychorismate + L-glutamate [RHEA:11672]

Sub-pathway: 7,8-dihydrofolate from 2-amino-4-hydroxy-6-hydroxymethyl-7,8-dihydropteridine diphosphate and 4-aminobenzoate
Step 1 of 2: dihydropteroate synthase (EC 2.5.1.15); 2-amino-4-hydroxy-6-hydroxymethyldihydropteridine diphosphokinase (EC 2.7.6.3). Genes: PMKS-001732 (A0A1Q2YFC9)
  (7,8-dihydropterin-6-yl)methyl diphosphate + 4-aminobenzoate = 7,8-dihydropteroate + diphosphate [RHEA:19949]
  6-hydroxymethyl-7,8-dihydropterin + ATP = (7,8-dihydropterin-6-yl)methyl diphosphate + AMP + H(+) [RHEA:11412]

Not placed at a step:
Other members. Genes: PMKS-000711 (A0A1Q2YCH0)

Pathway: tetrahydrofolate biosynthesis (cofactor biosynthesis) in Pichia membranifaciens.
